L-fucose degradation in Robinsoniella peoriensis

Class: Carbohydrate degradation. Proteins placed by automatic annotation (unreviewed entries).

Sub-pathway: L-lactaldehyde and glycerone phosphate from L-fucose
Step 1 of 3: L-fucose isomerase (EC 5.3.1.25). Genes: fucI (DSM106044_02969, A0A4U8Q609)
  L-fucose = L-fuculose [RHEA:17233]
